Organism: Georgenia yuyongxinii. Proteins placed by automatic annotation (unreviewed entries).

Member: purine-nucleoside phosphorylase (EC 2.4.2.1). Genes: FJ693_14510 (A0A552WNP8), FJ693_11000 (A0A552WR74)
  a purine 2'-deoxy-D-ribonucleoside + phosphate = a purine nucleobase + 2-deoxy-alpha-D-ribose 1-phosphate [RHEA:36431]

Pathway: purine nucleoside salvage (purine metabolism) in Georgenia yuyongxinii.
